TCA cycle in Dokdonia 4H-3-7-5

Genome GCF_000212355.1 (Bacteroidota); 11 of 16 orthologous groups present.

- GltA, Citrate synthase (COG0372; EC 2.3.3.16): KRODI_RS09315 (WP_013751353.1, 428 aa)
- AcnA, Aconitase A (COG1048; EC 4.2.1.3): KRODI_RS12200 (WP_013751915.1, 757 aa)
- IcdM, Isocitrate dehydrogenase (COG2838; EC 1.1.1.42): KRODI_RS10690 (WP_013751621.1, 740 aa)
- LeuB, Isocitrate dehydrogenase (COG0473; EC 1.1.1.42): KRODI_RS10955 (WP_013751667.1, 371 aa)
- SucA, 2-oxoglutarate dehydrogenase complex, dehydrogenase (E1) component (COG0567; EC 1.2.4.2): KRODI_RS04295 (WP_041295795.1, 915 aa)
- SucD, Succinyl-CoA synthetase, alpha subunit (COG0074; EC 6.2.1.5): KRODI_RS12800 (WP_013752033.1, 291 aa)
- SucC, Succinyl-CoA synthetase, beta subunit (COG0045; EC 6.2.1.5): KRODI_RS10405 (WP_013751570.1, 396 aa)
- SdhA, Succinate dehydrogenase, flavoprotein subunit (COG1053; EC 1.3.5.1): KRODI_RS07575 (WP_013751005.1, 670 aa)
- SdhB/FrdB, Succinate dehydrogenase, Fe-S protein subunit (COG0479; EC 1.3.5.1): KRODI_RS07580 (WP_013751006.1, 248 aa)
- FumC, Fumarase hydratase, class II (COG0114; EC 4.2.1.2): KRODI_RS11585 (WP_013751788.1, 461 aa)
- Mdh, Malate dehydrogenase (COG0039; EC 1.1.1.37): KRODI_RS09635 (WP_013751416.1, 308 aa)
Not found in this genome: AcnB (COG1049), Icd (COG0538), TtdA (COG1951), FumA (COG1838), AllD (COG2055)
